Propanoate degradation in Kribbella italica

Class: Organic acid metabolism. Proteins placed by automatic annotation (unreviewed entries).

Member: aconitate hydratase (EC 4.2.1.3). Genes: HDA39_001445 (A0A7W9J324)
  citrate = D-threo-isocitrate [RHEA:10336]
Member: 3-isopropylmalate dehydratase (EC 4.2.1.33). Genes: leuC (HDA39_003328, A0A7W9MUC8)
  (2R,3S)-3-isopropylmalate = (2S)-2-isopropylmalate [RHEA:32287]
Other members. Genes: HDA39_004557 (A0A7W9JAE0)
